Organism: Saccharum spontaneum
Source: MapMan bin assignment (PLAZA 5.0)

Genes assigned to this bin (5):
Sspon.01G0000320-1A, Sspon.01G0000320-1P, Sspon.01G0000320-2B, Sspon.01G0000320-3C, Sspon.01G0051230-1C

MapMan bin: Solute transport > channels > chloride anion channel (VCCN)
Identifier: 24.3.8
Parent bin: Solute transport > channels
